# Cellular respiration > tricarboxylic acid cycle > isocitrate dehydrogenase heterodimer > catalytic component

Organism: Carica papaya
Source: MapMan bin assignment (PLAZA 5.0)

Genes assigned to this bin (1):
- Cpa.g.sc92.119

Identifier: 2.3.3.1
Parent bin: Cellular respiration > tricarboxylic acid cycle > isocitrate dehydrogenase heterodimer
